Organism: Quercus lobata
Source: MapMan bin assignment (PLAZA 5.0)

Protein factor (1):
LOC115995141

SiRNA-binding factor (3):
- QL07p032335
- QL07p031563
- LOC115952861 (protein argonaute 2-like)

MapMan bin: Chromatin organisation > DNA methylation > RNA-directed DNA methylation (RdDM) pathway > non-canonical RdDM pathway
Identifier: 12.5.1.15
Parent bin: Chromatin organisation > DNA methylation > RNA-directed DNA methylation (RdDM) pathway
Child terms with annotated genes: Chromatin organisation > DNA methylation > RNA-directed DNA methylation (RdDM) pathway > non-canonical RdDM pathway > protein factor (NERD) (1); Chromatin organisation > DNA methylation > RNA-directed DNA methylation (RdDM) pathway > non-canonical RdDM pathway > siRNA-binding factor (AGO2) (3)
